Aminosugar metabolism in Comamonas aquatica NBRC 14918
Subsystem of AGORA2 Comamonas aquatica NBRC 14918, a genome-scale metabolic model of Comamonas aquatica NBRC 14918, version 2.01. It holds 5 reactions and 5 genes.

reaction | equation | compartment | EC | gene rule | PMID
Glutamine-Fructose-6-Phosphate Transaminase | D-Fructose 6-phosphate + L-glutamine → D-Glucosamine 6-phosphate + L-glutamate | cytosol | 2.6.1.16 | CA2_RS16880 | -
UDP-N-Acetylglucosamine Diphosphorylase | N-Acetyl-D-glucosamine 1-phosphate + H+ + UTP → Diphosphate + UDP-N-acetyl-alpha-D-glucosamine(2-) | cytosol | 2.7.7.23 | CA2_RS16865 and CA2_RS16865 | -
UDP-N-Acetylglucosamine 4-Epimerase | UDP-N-acetyl-alpha-D-glucosamine(2-) ⇌ UDP-N-acetyl-D-galactosamine(2-) | cytosol | 5.1.3.7 | CA2_RS17655 | -
UDP-N-acetylglucosamine acyltransferase | (R)-3-Hydroxytetradecanoyl-[acyl-carrier protein] + UDP-N-acetyl-alpha-D-glucosamine(2-) ⇌ acyl carrier protein + UDP-3-O-(3-hydroxytetradecanoyl)-N-acetylglucosamine | cytosol | 2.3.1.129 | CA2_RS02325 | -
UDP-N-acetylglucosamine 1-carboxyvinyltransferase (EC 2.5.1.7) | Phosphoenolpyruvate + UDP-N-acetyl-alpha-D-glucosamine(2-) ⇌ phosphate + UDP-N-acetyl-3-O-(1-carboxyvinyl)-D-glucosamine | cytosol | 2.5.1.7 | CA2_RS06735 | -

Genes: CA2_RS16880, CA2_RS17655, CA2_RS02325, CA2_RS06735, CA2_RS16865